Pathway: Phagosome - Solanum dulcamara (climbing nightshade)
KEGG pathway sdul04145
Organism: Solanum dulcamara (climbing nightshade) (Eukaryotes > Plants > Eudicots > Nightshade family)
Genes are placed on KEGG's reference pathway by orthology. The organism may not use every step.
Class: Cellular Processes > Transport and catabolism

[Interactions and regulation (reference wiring, genes placed by orthology)]
  129899094 [RAB5C]/129873062 [RAB5C] binds 129870190 [PIK3C3].
  129885457 [RAB7A] group (129885457 [RAB7A], 129887128 [RAB7A], 129903247 [RAB7A], 129895913 [RAB7A]) binds the complex of 129902094 [TUBA] group (129902094 [TUBA], 129888934 [TUBA], 129873341 [TUBA], 129873818 [TUBA], 129884261 [TUBA]) + 129899015 [TUBB] group (129899015 [TUBB], 129899310 [TUBB], 129901594 [TUBB], 129902160 [TUBB], 129877805 [TUBB], 129881280 [TUBB], 129895132 [TUBB], 129895280 [TUBB], 129875534 [TUBB], 129876007 [TUBB]).
  129902094 [TUBA] group binds 129899015 [TUBB] group.

[Genes]
  129904706: syntaxin-81-like [K08492]
  129894303: syntaxin-81-like [K08492]
  129901143: 25.3 kDa vesicle transport protein SEC22-1-like [K08517]
  129904998: 25.3 kDa vesicle transport protein SEC22-1-like [K08517]
  129894441: 25.3 kDa vesicle transport protein SEC22-1 [K08517]
  129895603: 25.3 kDa vesicle transport protein SEC22-1 [K08517]
  129899094: ras-related protein RABF1 [K07889]
  129873062: ras-related protein RHN1 isoform X1 [K07889]
  129870190: phosphatidylinositol 3-kinase, root isoform [K00914; EC 2.7.1.137]
  129872589: V-type proton ATPase catalytic subunit A [K02145; EC 7.1.2.2]
  129885297: V-type proton ATPase subunit B 2 [K02147]
  129876106: V-type proton ATPase subunit B2-like isoform X1 [K02147]
  129894154: V-type proton ATPase subunit C [K02148]
  129886891: V-type proton ATPase subunit D-like [K02149]
  129886893: V-type proton ATPase subunit D-like [K02149]
  129888668: V-type proton ATPase subunit E-like [K02150]
  129890128: V-type proton ATPase subunit E [K02150]
  129882508: V-type proton ATPase subunit E-like [K02150]
  129874273: V-type proton ATPase subunit E-like [K02150]
  129876717: V-type proton ATPase subunit F-like [K02151]
  129901560: V-type proton ATPase subunit F [K02151]
  129877484: V-type proton ATPase subunit F-like [K02151]
  129877781: V-type proton ATPase subunit F-like [K02151]
  129877784: V-type proton ATPase subunit F-like [K02151]
  129875720: V-type proton ATPase subunit F-like [K02151]
  129903479: V-type proton ATPase subunit G 1 [K02152]
  129881137: V-type proton ATPase subunit G 2 isoform X1 [K02152]
  129894774: V-type proton ATPase subunit G 1-like [K02152]
  129892833: V-type proton ATPase subunit e1-like [K02153]
  129883229: V-type proton ATPase subunit e1 [K02153]
  129883398: V-type proton ATPase subunit e1-like [K02153]
  129885416: V-type proton ATPase subunit a3 [K02154]
  129899010: V-type proton ATPase subunit a1-like [K02154]
  129902163: V-type proton ATPase subunit a1-like [K02154]
  129876290: V-type proton ATPase subunit d2 [K02146]
  129891572: V-type proton ATPase subunit H-like [K02144]
  129870249: V-type proton ATPase subunit H-like [K02144]
  129885392: V-type proton ATPase subunit c1 [K02155]
  129903948: V-type proton ATPase subunit c2 [K02155]
  129881196: V-type proton ATPase subunit c1 [K02155]
  129872828: V-type proton ATPase 16 kDa proteolipid subunit-like isoform X1 [K02155]
  129873365: V-type proton ATPase 16 kDa proteolipid subunit-like [K02155]
  129875541: V-type proton ATPase 16 kDa proteolipid subunit [K02155]
  129901209: V-type proton ATPase subunit c''1-like [K03661]
  129889371: V-type proton ATPase subunit c''2 [K03661]
  129885457: ras-related protein RABG3f [K07897; EC 3.6.5.2]
  129887128: ras-related protein Rab7-like isoform X1 [K07897; EC 3.6.5.2]
  129903247: ras-related protein Rab7 [K07897; EC 3.6.5.2]
  129895913: ras-related protein Rab7 [K07897; EC 3.6.5.2]
  129902094: tubulin alpha chain [K07374]
  129888934: tubulin alpha-3 chain-like [K07374]
  129873341: tubulin alpha-3 chain-like [K07374]
  129873818: tubulin alpha chain-like [K07374]
  129884261: tubulin alpha-5 chain [K07374]
  129899015: tubulin beta-8 chain-like [K07375]
  129899310: tubulin beta-1 chain-like [K07375]
  129901594: tubulin beta chain-like [K07375]
  129902160: tubulin beta-2 chain [K07375]
  129877805: tubulin beta-5 chain [K07375]
  129881280: tubulin beta chain-like [K07375]
  129895132: tubulin beta-1 chain [K07375]
  129895280: tubulin beta chain-like [K07375]
  129875534: tubulin beta-2 chain [K07375]
  129876007: tubulin beta-2 chain-like [K07375]
  129901505: putative 1-phosphatidylinositol-3-phosphate 5-kinase FAB1D [K00921; EC 2.7.1.150]
  129902218: putative 1-phosphatidylinositol-3-phosphate 5-kinase FAB1D [K00921; EC 2.7.1.150]
  129891204: 1-phosphatidylinositol-3-phosphate 5-kinase FAB1B isoform X1 [K00921; EC 2.7.1.150]
  129870052: putative 1-phosphatidylinositol-3-phosphate 5-kinase FAB1C [K00921; EC 2.7.1.150]
  129879868: putative 1-phosphatidylinositol-3-phosphate 5-kinase FAB1C [K00921; EC 2.7.1.150]
  129871728: 1-phosphatidylinositol-3-phosphate 5-kinase FAB1B-like isoform X1 [K00921; EC 2.7.1.150]
  129895967: 1-phosphatidylinositol-3-phosphate 5-kinase FAB1B-like isoform X1 [K00921; EC 2.7.1.150]
  129876291: uncharacterized protein LOC129876291 [K10956]
  129891619: preprotein translocase subunit SCY1, chloroplastic [K10956]
  129872218: uncharacterized protein LOC129872218 [K10956]
  129901500: protein transport protein Sec61 subunit beta [K09481]
  129880751: protein transport protein Sec61 subunit beta-like [K09481]
  129880752: protein transport protein Sec61 subunit beta-like [K09481]
  129901429: protein transport protein Sec61 subunit gamma-1-like [K07342]
  129896669: protein transport protein Sec61 subunit gamma-1 [K07342]
  129886095: calreticulin [K08057]
  129881156: calreticulin-3-like [K08057]
  129882095: calreticulin-3-like [K08057]
  129899467: calnexin homolog [K08054]
  129893921: calnexin homolog 1 [K08054]
  129885316: rac-like GTP-binding protein 5 [K04392]
  129886784: rac-like GTP-binding protein 5 [K04392]
  129877226: rac-like GTP-binding protein ARAC3 isoform X1 [K04392]
  129891084: rac-like GTP-binding protein ARAC7 [K04392]
  129871487: rac-like GTP-binding protein ARAC7 isoform X1 [K04392]
  129871997: rac-like GTP-binding protein RAC13 [K04392]
  129872244: rac-like GTP-binding protein RHO1 [K04392]
  129873592: rac-like GTP-binding protein ARAC1 [K04392]
  129895655: rac-like GTP-binding protein RHO1 [K04392]
  129896703: rac-like GTP-binding protein 3 isoform X1 [K04392]
